Organism: Flavobacterium fluviale. Proteins placed by automatic annotation (unreviewed entries).

Sub-pathway: dUMP from dCTP (dUTP route)
Step 2 of 2: dUTP diphosphatase (EC 3.6.1.23). Genes: dut (HYN86_04810, A0A344LPW8)
  dUTP + H2O = dUMP + diphosphate + H(+) [RHEA:10248]

Pathway: dUMP biosynthesis (pyrimidine metabolism) in Flavobacterium fluviale.
